Menaquinone biosynthesis in Acetobacter okinawensis

Class: Quinol/quinone metabolism. Proteins placed by automatic annotation (unreviewed entries).

Sub-pathway: menaquinol from 1,4-dihydroxy-2-naphthoate
Step 2 of 2: demethylmenaquinone methyltransferase (EC 2.1.1.163); 2-methoxy-6-polyprenyl-1,4-benzoquinol methylase (EC 2.1.1.201). Genes: ubiE (HK26_11460, A0A252BX44)
  a 2-demethylmenaquinol + S-adenosyl-L-methionine = a menaquinol + S-adenosyl-L-homocysteine + H(+) [RHEA:42640]
  a 2-methoxy-6-(all-trans-polyprenyl)benzene-1,4-diol + S-adenosyl-L-methionine = a 5-methoxy-2-methyl-3-(all-trans-polyprenyl)benzene-1,4-diol + S-adenosyl-L-homocysteine + H(+) [RHEA:28286]
